Ergosterol biosynthesis in Lodderomyces metapsilosis

Class: Steroid metabolism. Proteins placed by automatic annotation (unreviewed entries).

Sub-pathway: ergosterol from zymosterol
Step 1 of 5: sterol 24-C-methyltransferase (EC 2.1.1.41). Genes: I9W82_003084 (A0A8H8DBJ7)
  zymosterol + S-adenosyl-L-methionine = fecosterol + S-adenosyl-L-homocysteine + H(+) [RHEA:21128]

Not placed at a step:
Other members. Genes: I9W82_005706 (A0A8H7Z7M7), I9W82_002650 (A0A8H8DCG8)
